Carbohydrates and related molecules in Algoriphagus resistens NH1
Subsystem of EMBL GEMs Algoriphagus resistens NH1, a genome-scale metabolic model of Algoriphagus resistens NH1. It holds 8 reactions and 3 genes.
The model file names no subsystems; reactions are grouped by the subsystem or pathway that their identifiers have in BiGG, VMH, KEGG or MetaCyc, so a group may be only a fragment of its pathway.

- H2O + NAD+ + Propanal => 2 H+ + NADH + Propionate (n-C3:0) in the cytosol. Aldehyde dehydrogenase  propanal  NAD, encoded by WP_057938926.1.
- H2O + NAD+ + Aminoacetaldehyde => Glycine + H+ + NADH in the cytosol. Aldehyde dehydrogenase  aminoacetaldehyde  NAD, encoded by WP_057938926.1.
- H2O + NAD+ + Hexanal => 2 H+ + Hexanoate (n-C6:0) + NADH in the cytosol. Aldehyde dehydrogenase  hexanal  NAD (EC 1.2.1.3, 1.2.1.36, 1.2.1.48), encoded by WP_057938926.1.
- H2O + Formamide => Formate + Ammonium in the cytosol. FORAMD (EC 3.5.1.49), no gene assigned.
- 2 Glyoxylate + H+ => CO2 + 2 Hydroxy 3 oxopropanoate in the cytosol. Glyoxalate carboligase (EC 4.1.1.47), encoded by WP_057937953.1.
- (R)-Glycerate + NAD+ <=> H+ + NADH + 2 Hydroxy 3 oxopropanoate in the cytosol. 2 hydroxy 3 oxopropionate reductase  NAD (EC 1.1.1, 1.1.1.60), no gene assigned.
- 2-Methylcitrate <=> Methylisocitrate in the cytosol. Methyl cis aconitase, no gene assigned.
- Beta D glucose 6 phosphate <=> Beta D Glucose 1 phosphate in the cytosol. B phosphoglucomutase (EC 5.4.2.6), encoded by WP_057939352.1.

Genes: WP_057938926.1, WP_057937953.1, WP_057939352.1